Peptidoglycan recycling in Leeia aquatica

Class: Cell wall biogenesis. Proteins placed by automatic annotation (unreviewed entries).

Member: anhydro-N-acetylmuramic acid kinase (EC 2.7.1.170). Genes: anmK (HF682_12120, A0A847S7I3)
  1,6-anhydro-N-acetyl-beta-muramate + ATP + H2O = N-acetyl-D-muramate 6-phosphate + ADP + H(+) [RHEA:24952]
Member: UDP-N-acetylmuramate L-alanyl-gamma-D-glutamyl-meso-2,6-diaminoheptanedioate ligase (EC 6.3.2.45). Genes: mpl (HF682_13245, A0A847S842)
  UDP-N-acetyl-alpha-D-muramate + L-alanyl-gamma-D-glutamyl-meso-2,6-diaminopimelate + ATP = UDP-N-acetyl-alpha-D-muramoyl-L-alanyl-gamma-D-glutamyl-meso-2,6-diaminopimelate + ADP + phosphate + H(+) [RHEA:29563]
Other members. Genes: nagZ (HF682_02870, A0A847S2T0)
